chorismate biosynthesis I

Organism: Oryza meridionalis
Source: OmeridionalisCyc enzyme list, placed on PMN pathways by enzyme name (computationally predicted pathway/genome database)

Reactions in order:
[3-dehydroquinate biosynthesis I]
1. phosphoenolpyruvate + D-erythrose 4-phosphate + H2O => 3-deoxy-D-arabino-heptulosonate 7-phosphate + phosphate (EC 2.5.1.54; DAHPSYN-RXN)
   enzyme: 3-deoxy-7-phosphoheptulonate synthase, encoded by OMERI07G19020, OMERI08G00140, OMERI08G14540
2. 3-deoxy-D-arabino-heptulosonate 7-phosphate => 3-dehydroquinate + phosphate (EC 4.2.3.4; 3-DEHYDROQUINATE-SYNTHASE-RXN)
   enzyme: 3-dehydroquinate synthase, encoded by OMERI09G13520
[chorismate biosynthesis from 3-dehydroquinate]
3. 3-dehydroquinate => H2O + 3-dehydroshikimate (EC 4.2.1.10; 3-DEHYDROQUINATE-DEHYDRATASE-RXN)
   no enzyme is linked to this step in the database
4. H+ + 3-dehydroshikimate + NADPH => shikimate + NADP+ (EC 1.1.1.25; SHIKIMATE-5-DEHYDROGENASE-RXN)
   enzyme: shikimate dehydrogenase, encoded by OMERI12G10250, OMERI01G14630, OMERI01G14640, OMERI01G14650, OMERI01G14660
5. shikimate + ATP => H+ + shikimate 3-phosphate + ADP (EC 2.7.1.71; SHIKIMATE-KINASE-RXN)
   enzyme: shikimate kinase, encoded by OMERI06G09630, OMERI02G31190, OMERI02G31210, OMERI04G22360
6. shikimate 3-phosphate + phosphoenolpyruvate => 5-enolpyruvoyl-shikimate 3-phosphate + phosphate (EC 2.5.1.19; 2.5.1.19-RXN)
   enzyme: 3-phosphoshikimate 1-carboxyvinyltransferase, encoded by OMERI06G02020
7. 5-enolpyruvoyl-shikimate 3-phosphate => phosphate + chorismate (EC 4.2.3.5; CHORISMATE-SYNTHASE-RXN)
   enzyme: chorismate synthase, encoded by OMERI03G10250

Genes (15): OMERI07G19020, OMERI08G00140, OMERI08G14540, OMERI09G13520, OMERI12G10250, OMERI01G14630, OMERI01G14640, OMERI01G14650, OMERI01G14660, OMERI06G09630, OMERI02G31190, OMERI02G31210, OMERI04G22360, OMERI06G02020, OMERI03G10250

Identifier: ARO-PWY
Synonyms: aromatic amino acid biosynthesis; shikimate pathway
Pathway class: Chorismate Biosynthesis
Sub-pathways: chorismate biosynthesis from 3-dehydroquinate; 3-dehydroquinate biosynthesis I
Linked pathways: D-erythrose 4-phosphate -> pentose phosphate pathway (non-oxidative branch)
Evidence in the reference record: computational

Summary (from the reference record of this pathway):
Chorismate is an important intermediate that leads to the biosyntrhesis of several essential metabolites, including the aromatic amino acids L-phenylalanine, L-tyrosine and L-tryptophan, vitamins E and K, ubiquinone and certain siderophores [PMID 4200844, 2279393]. In this pathway, which is often referred to as the shikimate pathway, chorismate is synthesized from the central metabolite D-erythrose 4-phosphate. The pathway is found in prokaryotes (mostly bacteria) and several eukaryotes, including ascomycete fungi, apicomplexans, plants and algae [PMID 16963634]. The presence of the pathway in many parasites and pathogens, but not in metazoa, makes it a prime drug target [PMID 17348836]. The broad-spectrum systemic herbicide glyphosate, which is used to kill weeds (known best under the tradename Roundup) is an inhibitor of the enzyme 5-enolpyruvylshikimate-3-phosphate synthase (EC 2.5.1.19), which catalyzes a reaction in the pathway (the condensation of shikimate 3-phosphate and phosphoenolpyruvate to form 5-enolpyruvoyl-shikimate 3-phosphate). The organization and structure of the shikimate pathway enzymes varies between taxonomic groups [PMID 2824247], with a differential distribution of fused genes. In most prokaryotes the seven shikimate pathway enzymes are encoded as separate polypeptides. The plant enzymes (which are nucleus encoded, but assumed to function within the plastid) are also encoded as separate polypeptides, with the exception of AroD and AroE that have fused to a single bifunctional polypeptide. In contrast, all fungi, as well as the apicomplexan Toxoplasma gondii, possess a pentafunctional supergene which includes conserved domains homologous to the genes (in fusion order) AroB, AroA, AroL/K, AroD, and AroE [PMID 2825635, 14711585]. In Escherichia coli, the first reaction in the pathway is catalyzed by three separate enzymes, each of which is subject to feedback inhibition by one of the three amino acids that are synthesized from chorismate - L-phenylalanine, L-tyrosine and L-tryptophan. The enzyme subject to regulation by tryptophan (encoded by aroH) cannot be inhibited more than 60 percent, ensuring that sufficient enzymatic activity is present to permit synthesis of the other four metabolites synthesized from chorismate even in the presence of all three amino acids.
